A KEGG organism pathway
Organism: Corynebacterium guangdongense (Prokaryotes > Bacteria > Actinomycetota > Corynebacterium)
Genes are placed on KEGG's reference pathway by orthology. The organism may not use every step.

Reaction sequence 1
(1) Acetyl-CoA <=> Acetyl phosphate. Acetyl-CoA + Orthophosphate <=> CoA + Acetyl phosphate (R00230, EC 2.3.1.8). Catalysed by phosphate acetyltransferase: pta (CGUA_11850).
(2) Acetyl phosphate <=> Acetate. ATP + Acetate <=> ADP + Acetyl phosphate (R00315, EC 2.7.2.1). Catalysed by acetate kinase: ackA (CGUA_11845).

Reaction sequence 2 (genes listed for only part of it)
(1) Acetyl-CoA => Pyruvate. Reaction R01196 or R10866. No gene is listed for this step.
(2) Pyruvate => Phosphoenolpyruvate. ATP + Pyruvate + H2O <=> AMP + Phosphoenolpyruvate + Orthophosphate (R00199, EC 2.7.9.2). Catalysed by pyruvate, water dikinase: ppsA1 (CGUA_10365), cmdD (CGUA_10370).
(3) Phosphoenolpyruvate => Oxaloacetate. Orthophosphate + Oxaloacetate <=> H2O + Phosphoenolpyruvate + CO2 (R00345, EC 4.1.1.31). Catalysed by phosphoenolpyruvate carboxylase: ppc (CGUA_00945).
  Alternative to steps 2-3: Pyruvate => Oxaloacetate. ATP + Pyruvate + HCO3- <=> ADP + Orthophosphate + Oxaloacetate (R00344, EC 6.4.1.1). Catalysed by pyruvate carboxylase: cfiB (CGUA_03185).
(4) Oxaloacetate => (S)-Malate. (S)-Malate + NAD+ <=> Oxaloacetate + NADH + H+ (R00342, EC 1.1.1.37). Catalysed by malate dehydrogenase: mdh (CGUA_10280).
(5) (S)-Malate <=> Fumarate. (S)-Malate <=> Fumarate + H2O (R01082, EC 4.2.1.2). Catalysed by fumarate hydratase, class II: fumC (CGUA_04620).
(6) Fumarate <=> Succinate. Quinone + Succinate <=> Hydroquinone + Fumarate (R02164, EC 1.3.5.1). Catalysed by succinate dehydrogenase flavoprotein subunit: frdA (CGUA_01415); succinate dehydrogenase iron-sulfur subunit: frdB (CGUA_01420); succinate dehydrogenase cytochrome b subunit: CGUA_01410.
(7) Succinate => Succinyl-CoA. ATP + Succinate + CoA <=> ADP + Orthophosphate + Succinyl-CoA (R00405, EC 6.2.1.5). Catalysed by succinyl-CoA synthetase alpha subunit: sucD (CGUA_00285); succinyl-CoA synthetase beta subunit: sucC (CGUA_00290).
(8) Succinyl-CoA => 2-Oxoglutarate. Reaction R01197. No gene is listed for this step.
(9) 2-Oxoglutarate => Isocitrate. Isocitrate + NADP+ <=> 2-Oxoglutarate + CO2 + NADPH + H+ (R00267, EC 1.1.1.42). Catalysed by isocitrate dehydrogenase: icd (CGUA_03005).
(10) Isocitrate => cis-Aconitate. Isocitrate <=> cis-Aconitate + H2O (R01900, EC 4.2.1.3). Catalysed by aconitate hydratase A / 2-methylisocitrate dehydratase: acn (CGUA_06815).
(11) cis-Aconitate => Citrate. Citrate <=> cis-Aconitate + H2O (R01325, EC 4.2.1.3). Catalysed by aconitate hydratase A / 2-methylisocitrate dehydratase: acn.
(12) Citrate => (3S)-Citryl-CoA. Reaction R01322. No gene is listed for this step.
(13) (3S)-Citryl-CoA => Oxaloacetate + Acetyl-CoA. Reaction R00354. No gene is listed for this step.

Further reactions
  Acetoacetyl-CoA => Acetyl-CoA. 2 Acetyl-CoA <=> CoA + Acetoacetyl-CoA (R00238, EC 2.3.1.9). Catalysed by acetyl-CoA C-acetyltransferase: bktB (CGUA_01830), fadI (CGUA_08260), pcaF2 (CGUA_10335).
  Formate + Tetrahydrofolate => 10-Formyltetrahydrofolate. Tetrahydrofolate + Formate + ATP <=> ADP + Orthophosphate + 10-Formyltetrahydrofolate (R00943, EC 6.3.4.3). Catalysed by formate--tetrahydrofolate ligase: fhs (CGUA_06705).
  10-Formyltetrahydrofolate => 5,10-Methenyltetrahydrofolate. 5,10-Methenyltetrahydrofolate + H2O <=> 10-Formyltetrahydrofolate + H+ (R01655, EC 3.5.4.9). Catalysed by methylenetetrahydrofolate dehydrogenase (NADP+) / methenyltetrahydrofolate cyclohydrolase: folD (CGUA_02970).
  5,10-Methenyltetrahydrofolate => 5,10-Methylenetetrahydrofolate. 5,10-Methylenetetrahydrofolate + NADP+ <=> 5,10-Methenyltetrahydrofolate + NADPH (R01220, EC 1.5.1.5). Catalysed by methylenetetrahydrofolate dehydrogenase (NADP+) / methenyltetrahydrofolate cyclohydrolase: folD.
  5,10-Methylenetetrahydrofolate => 5-Methyltetrahydrofolate. 5-Methyltetrahydrofolate + NAD+ <=> 5,10-Methylenetetrahydrofolate + NADH + H+ (R07168, EC 1.5.1.54). Catalysed by methylenetetrahydrofolate reductase (NADH): metF (CGUA_00130).

The pathway described above: Carbon fixation pathways in prokaryotes - Corynebacterium guangdongense
KEGG pathway cgf00720
Class: Metabolism > Energy metabolism

Modules complete in this genome
  Phosphate acetyltransferase-acetate kinase pathway, acetyl-CoA => acetate (M00579)
